# Glycolysis / Gluconeogenesis - Candidatus Erwinia haradaeae
KEGG pathway ehd00010
Organism: Candidatus Erwinia haradaeae (Prokaryotes > Bacteria > Enterobacteria > Erwinia)
Derived from the reference map by orthology, which does not show that the pathway is active here.
Class: Metabolism > Carbohydrate metabolism

Glycolysis is the process of converting glucose into pyruvate and generating small amounts of ATP (energy) and NADH (reducing power). It is a central pathway that produces important precursor metabolites: six-carbon compounds of glucose-6P and fructose-6P and three-carbon compounds of glycerone-P, glyceraldehyde-3P, glycerate-3P, phosphoenolpyruvate, and pyruvate. Acetyl-CoA, another important precursor metabolite, is produced by oxidative decarboxylation of pyruvate. When the enzyme genes of this pathway are examined in completely sequenced genomes, the reaction steps of three-carbon compounds from glycerone-P to pyruvate form a conserved core module, which is found in almost all organisms and which sometimes contains operon structures in bacterial genomes. Gluconeogenesis is a synthesis pathway of glucose from noncarbohydrate precursors. It is essentially a reversal of glycolysis with minor variations of alternative paths.

## Glycolysis, core module involving three-carbon compounds (module M00002, complete in this genome)
Step 1: Glycerone phosphate <=> D-Glyceraldehyde 3-phosphate. D-Glyceraldehyde 3-phosphate <=> Glycerone phosphate (R01015, EC 5.3.1.1). Catalysed by triosephosphate isomerase (TIM): tpiA (ERCIPSTX3056_397).
Step 2: D-Glyceraldehyde 3-phosphate <=> 3-Phospho-D-glyceroyl phosphate. D-Glyceraldehyde 3-phosphate + Orthophosphate + NAD+ <=> 3-Phospho-D-glyceroyl phosphate + NADH + H+ (R01061, EC 1.2.1.12). Catalysed by glyceraldehyde 3-phosphate dehydrogenase (phosphorylating): gapA (ERCIPSTX3056_132).
Step 3: 3-Phospho-D-glyceroyl phosphate <=> 3-Phospho-D-glycerate. ATP + 3-Phospho-D-glycerate <=> ADP + 3-Phospho-D-glyceroyl phosphate (R01512, EC 2.7.2.3). Catalysed by phosphoglycerate kinase: pgk (ERCIPSTX3056_315).
Step 4: 3-Phospho-D-glycerate <=> 2-Phospho-D-glycerate. 2-Phospho-D-glycerate <=> 3-Phospho-D-glycerate (R01518, EC 5.4.2.11). Catalysed by 2,3-bisphosphoglycerate-dependent phosphoglycerate mutase: gpmA (ERCIPSTX3056_672).
Step 5: 2-Phospho-D-glycerate <=> Phosphoenolpyruvate. 2-Phospho-D-glycerate <=> Phosphoenolpyruvate + H2O (R00658, EC 4.2.1.11). Catalysed by enolase 1/2/3: eno (ERCIPSTX3056_003).
Step 6: Phosphoenolpyruvate => Pyruvate. ATP + Pyruvate <=> ADP + Phosphoenolpyruvate (R00200, EC 2.7.1.40). Catalysed by pyruvate kinase: pykF (ERCIPSTX3056_616).

## Pyruvate oxidation, pyruvate => acetyl-CoA (module M00307, complete in this genome)
Step 1: Pyruvate + Thiamin diphosphate => 2-(alpha-Hydroxyethyl)thiamine diphosphate. Pyruvate + Thiamin diphosphate <=> 2-(alpha-Hydroxyethyl)thiamine diphosphate + CO2 (R00014, EC 1.2.4.1). Catalysed by pyruvate dehydrogenase E1 component: aceE (ERCIPSTX3056_308).
Step 2: 2-(alpha-Hydroxyethyl)thiamine diphosphate + Enzyme N6-(lipoyl)lysine <=> [Dihydrolipoyllysine-residue acetyltransferase] S-acetyldihydrolipoyllysine + Thiamin diphosphate (R03270, EC 1.2.4.1). Catalysed by pyruvate dehydrogenase E1 component: aceE.
Step 3: [Dihydrolipoyllysine-residue acetyltransferase] S-acetyldihydrolipoyllysine <=> Acetyl-CoA + Enzyme N6-(dihydrolipoyl)lysine. Acetyl-CoA + Enzyme N6-(dihydrolipoyl)lysine <=> CoA + [Dihydrolipoyllysine-residue acetyltransferase] S-acetyldihydrolipoyllysine (R02569, EC 2.3.1.12). Catalysed by pyruvate dehydrogenase E2 component (dihydrolipoyllysine-residue acetyltransferase): aceF (ERCIPSTX3056_307).
  Alternative to steps 1-3: Pyruvate => Acetyl-CoA. Pyruvate + CoA + NAD+ <=> Acetyl-CoA + CO2 + NADH + H+ (R00209, EC 1.2.1.104). Catalysed by pyruvate dehydrogenase E1 component: aceE; dihydrolipoyl dehydrogenase: lpdA (ERCIPSTX3056_306); pyruvate dehydrogenase E2 component (dihydrolipoyllysine-residue acetyltransferase): aceF.
Step 4: Enzyme N6-(dihydrolipoyl)lysine <=> Enzyme N6-(lipoyl)lysine. Enzyme N6-(dihydrolipoyl)lysine + NAD+ <=> Enzyme N6-(lipoyl)lysine + NADH + H+ (R07618, EC 1.8.1.4). Catalysed by dihydrolipoyl dehydrogenase: lpdA.

## Glycolysis (Embden-Meyerhof pathway), glucose => pyruvate (module M00001, partly present)
Step 1: alpha-D-Glucose => alpha-D-Glucose 6-phosphate. Reaction R01786 or R02189 or R09085. No gene is listed for this step.
Step 2: alpha-D-Glucose 6-phosphate <=> D-Fructose 6-phosphate (R13199, EC 5.3.1.9). Catalysed by glucose-6-phosphate isomerase: pgi (ERCIPSTX3056_229).
Step 3: D-Fructose 6-phosphate => D-Fructose 1,6-bisphosphate. ATP + D-Fructose 6-phosphate <=> ADP + D-Fructose 1,6-bisphosphate (R00756, EC 2.7.1.11). Catalysed by 6-phosphofructokinase 1: pfkA (ERCIPSTX3056_044).
Step 4: D-Fructose 1,6-bisphosphate <=> Glycerone phosphate + D-Glyceraldehyde 3-phosphate (R01068, EC 4.1.2.13). Catalysed by fructose-bisphosphate aldolase, class II: fbaA (ERCIPSTX3056_314).
Step 5: Glycerone phosphate <=> D-Glyceraldehyde 3-phosphate. Reaction R01015 (tpiA), as in step 1 of module M00002.
Step 6: D-Glyceraldehyde 3-phosphate <=> 3-Phospho-D-glyceroyl phosphate. Reaction R01061 (gapA), as in step 2 of module M00002.
Step 7: 3-Phospho-D-glyceroyl phosphate <=> 3-Phospho-D-glycerate. Reaction R01512 (pgk), as in step 3 of module M00002.
Step 8: 3-Phospho-D-glycerate <=> 2-Phospho-D-glycerate. Reaction R01518 (gpmA), as in step 4 of module M00002.
Step 9: 2-Phospho-D-glycerate <=> Phosphoenolpyruvate. Reaction R00658 (eno), as in step 5 of module M00002.
Step 10: Phosphoenolpyruvate => Pyruvate. Reaction R00200 (pykF), as in step 6 of module M00002.

## Further reactions
  alpha-D-Glucose 6-phosphate <=> beta-D-Glucose 6-phosphate (R02739, EC 5.3.1.9). Catalysed by glucose-6-phosphate isomerase: pgi.
  alpha-D-Glucose 6-phosphate <=> beta-D-Fructose 6-phosphate (R02740, EC 5.3.1.9). Catalysed by glucose-6-phosphate isomerase: pgi.
  D-Glucose 1-phosphate <=> alpha-D-Glucose 6-phosphate (R00959, EC 5.4.2.2). Catalysed by phosphoglucomutase: pgm (ERCIPSTX3056_170).

## Modules complete in this genome
  Glycolysis, core module involving three-carbon compounds (M00002)
  Pyruvate oxidation, pyruvate => acetyl-CoA (M00307)
